# Polyketide sugar unit biosynthesis - Prevotella intermedia
KEGG pathway pit00523
Organism: Prevotella intermedia (Prokaryotes > Bacteria > Bacteroidota > Prevotella)
Projected from a reference pathway through KEGG orthologs, so not all of it need apply to this organism.
Class: Metabolism > Metabolism of terpenoids and polyketides

[dTDP-L-Rha biosynthesis, Glc-1P => dTDP-L-Rha (module M00793, complete in this genome)]
1) D-Glucose 1-phosphate => dTDP-glucose. dTTP + D-Glucose 1-phosphate <=> Diphosphate + dTDP-glucose (R02328, EC 2.7.7.24). Catalysed by glucose-1-phosphate thymidylyltransferase: rfbA (PIN17_A1835).
2) dTDP-glucose => dTDP-4-oxo-6-deoxy-D-glucose. dTDP-glucose <=> dTDP-4-oxo-6-deoxy-D-glucose + H2O (R06513, EC 4.2.1.46). Catalysed by dTDP-glucose 4,6-dehydratase: rfbB (PIN17_A1761).
3) dTDP-4-oxo-6-deoxy-D-glucose <=> dTDP-4-dehydro-beta-L-rhamnose (R06514, EC 5.1.3.13). Catalysed by dTDP-4-dehydrorhamnose 3,5-epimerase: rfbC (PIN17_A1769).
4) dTDP-4-dehydro-beta-L-rhamnose => dTDP-L-rhamnose. dTDP-L-rhamnose + NADP+ <=> dTDP-4-dehydro-beta-L-rhamnose + NADPH + H+ (R02777, EC 1.1.1.133). Catalysed by dTDP-4-dehydrorhamnose reductase: rfbD (PIN17_A1691).

[Compounds on the reference map, across all species]
D-Glucose 1-phosphate; dTDP-4-dehydro-beta-L-rhamnose; dTDP-glucose; dTDP-6-deoxy-beta-L-talose; dTDP-L-rhamnose; dTDP-4-amino-4,6-dideoxy-D-glucose; dTDP-D-glucuronate; dTDP-3,4-dioxo-2,6-dideoxy-D-glucose; dTDP-D-fucose; dTDP-4-dimethylamino-4,6-dideoxy-5-C-methyl-D-allose; dTDP-4-oxo-5-C-methyl-L-rhamnose; dTDP-4-amino-4,6-dideoxy-5-C-methyl-D-allose; dTDP-4-oxo-6-deoxy-D-glucose; dTDP-3-oxo-6-deoxy-D-glucose; dTDP-3-oxo-4,6-dideoxy-D-glucose; dTDP-3-amino-3,4,6-trideoxy-D-glucose; dTDP-D-desosamine; dTDP-6-deoxy-D-allose; dTDP-3-methyl-4-oxo-2,6-dideoxy-L-allose; dTDP-L-mycarose; Maltol; dTDP-L-megosamine; dTDP-L-olivose; dTDP-L-oleandrose; dTDP-4-oxo-2,6-dideoxy-D-glucose; dTDP-3-amino-3,6-dideoxy-D-glucose; dTDP-4-oxo-6-deoxy-D-allose; dTDP-4-oxo-2,6-dideoxy-L-mannose; dTDP-4-oxo-2,6-dideoxy-D-allose; dTDP-D-mycaminose; dTDP-3-amino-2,3,6-trideoxy-4-keto-D-glucose; dTDP-5-dimethyl-L-lyxose; dTDP-3-oxo-2,6-dideoxy-D-glucose; dTDP-2,6-dideoxy-D-kanosamine; dTDP-D-angolosamine; dTDP-4-oxo-2,3,6-trideoxy-D-glucose; dTDP-4-amino-2,3,4,6-tetradeoxy-D-glucose; dTDP-D-forosamine; dTDP-3-methyl-4-oxo-2,6-dideoxy-D-glucose; dTDP-3-amino-3,6-dideoxy-alpha-D-galactopyranose; dTDP-3-dimethylamino-3,6-dideoxy-alpha-D-galactopyranose; dTDP-3-dehydro-6-deoxy-alpha-D-galactopyranose; dTDP-3-acetamido-3,6-dideoxy-alpha-D-galactopyranose; dTDP-alpha-D-fucofuranose; dTDP-3-O-methyl-4-oxo-2,6-dideoxy-L-mannose; dTDP-3-N,N-dimethylamino-2,3,6-trideoxy-4-keto-D-glucose; dTDP-3-N,N-dimethylamino-4-oxo-2,3,6-trideoxy-L-allose; dTDP-4-hydroxyamino-4,6-dideoxy-alpha-D-glucose; dTDP-4-deoxy-4-thio-alpha-D-digitoxose; dTDP-3-O-methyl-beta-L-rhamnose; dTDP-4-oxo-alpha-D-xylose; dTDP-4-oxo-2-deoxy-alpha-D-pentos-2-ene; dTDP-4-oxo-2-deoxy-beta-L-xylose; dTDP-4-amino-2,4-dideoxy-beta-L-xylose; dTDP-4-methylamino-2,4-dideoxy-beta-L-xylose; dTDP-4-ethylamino-3-O-methyl-2,4-dideoxy-L-threo-pentopyranose; dTDP-3-methyl-4-oxo-alpha-D-ribopyranose; dTDP-madurosamine

[Modules complete in this genome]
dTDP-L-Rha biosynthesis, Glc-1P => dTDP-L-Rha (M00793)

[Related pathways]
Amino sugar and nucleotide sugar metabolism; Streptomycin biosynthesis
